# Bacterial chemotaxis - Mycobacterium saskatchewanense
KEGG pathway msak02030
Organism: Mycobacterium saskatchewanense (Prokaryotes > Bacteria > Actinomycetota > Mycobacterium)
Derived from the reference map by orthology, which does not show that the pathway is active here.
Class: Cellular Processes > Cell motility

Interactions and regulation (reference wiring, genes placed by orthology)
Key: -> activation, -| inhibition, => induced expression, =| repressed expression, --- binding, -+- dissociation, ..> indirect effect, -/- lost interaction, ... state change.
D-Ribose -> MSAS_12770 [rbsB]

Genes
MSAS_12770: rhizopine-binding protein [K10439]
cheB_2 (MSAS_50290): chemotaxis protein CheB [K03412; EC 3.1.1.61, 3.5.1.44]
MSAS_50320: hypothetical protein [K03412; EC 3.1.1.61, 3.5.1.44]
cheB_1 (MSAS_23000): chemotaxis protein CheB [K03412; EC 3.1.1.61, 3.5.1.44]
cheR (MSAS_50310): chemotaxis protein CheR [K00575, K13924; EC 2.1.1.80, 2.1.1.80, 3.1.1.61]
